A KEGG organism pathway
Organism: Thermochaetoides thermophila (Eukaryotes > Fungi > Ascomycetes > Sordariomycetes)
Genes are placed on KEGG's reference pathway by orthology. The organism may not use every step.

## Reaction sequence 1
(1) Phosphoenolpyruvate + D-Erythrose 4-phosphate => 2-Dehydro-3-deoxy-D-arabino-heptonate 7-phosphate. Phosphoenolpyruvate + D-Erythrose 4-phosphate + H2O <=> 2-Dehydro-3-deoxy-D-arabino-heptonate 7-phosphate + Orthophosphate (R01826, EC 2.5.1.54). Catalysed by 3-deoxy-7-phosphoheptulonate synthase: CTHT_0044960, CTHT_0059500, CTHT_0058840.
(2) 2-Dehydro-3-deoxy-D-arabino-heptonate 7-phosphate => 3-Dehydroquinate. 2-Dehydro-3-deoxy-D-arabino-heptonate 7-phosphate <=> 3-Dehydroquinate + Orthophosphate (R03083, EC 4.2.3.4). Catalysed by pentafunctional AROM polypeptide: CTHT_0008860.
(3) 3-Dehydroquinate <=> 3-Dehydroshikimate. 3-Dehydroquinate <=> 3-Dehydroshikimate + H2O (R03084, EC 4.2.1.10). Catalysed by 3-dehydroquinate dehydratase I: CTHT_0063230; 3-dehydroquinate dehydratase II: CTHT_0047990; pentafunctional AROM polypeptide: CTHT_0008860.
(4) 3-Dehydroshikimate <=> Shikimate. Shikimate + NADP+ <=> 3-Dehydroshikimate + NADPH + H+ (R02413, EC 1.1.1.25). Catalysed by pentafunctional AROM polypeptide: CTHT_0008860.
(5) Shikimate => Shikimate 3-phosphate. ATP + Shikimate <=> ADP + Shikimate 3-phosphate (R02412, EC 2.7.1.71). Catalysed by pentafunctional AROM polypeptide: CTHT_0008860.
(6) Shikimate 3-phosphate <=> 5-O-(1-Carboxyvinyl)-3-phosphoshikimate. Phosphoenolpyruvate + Shikimate 3-phosphate <=> Orthophosphate + 5-O-(1-Carboxyvinyl)-3-phosphoshikimate (R03460, EC 2.5.1.19). Catalysed by pentafunctional AROM polypeptide: CTHT_0008860.
(7) 5-O-(1-Carboxyvinyl)-3-phosphoshikimate => Chorismate. 5-O-(1-Carboxyvinyl)-3-phosphoshikimate <=> Chorismate + Orthophosphate (R01714, EC 4.2.3.5). Catalysed by chorismate synthase: CTHT_0015480.

## Reaction sequence 2
(1) Chorismate => Anthranilate. Chorismate + Ammonia <=> Anthranilate + Pyruvate + H2O (R00985, EC 4.1.3.27). Catalysed by anthranilate synthase component I: CTHT_0045450; anthranilate synthase / indole-3-glycerol phosphate synthase / phosphoribosylanthranilate isomerase: CTHT_0070860. Alternatively: Chorismate + L-Glutamine <=> Anthranilate + Pyruvate + L-Glutamate (R00986, EC 4.1.3.27). Catalysed by anthranilate synthase component I: CTHT_0045450; anthranilate synthase / indole-3-glycerol phosphate synthase / phosphoribosylanthranilate isomerase: CTHT_0070860.
(2) Anthranilate <=> N-(5-Phospho-D-ribosyl)anthranilate. N-(5-Phospho-D-ribosyl)anthranilate + Diphosphate <=> Anthranilate + 5-Phospho-alpha-D-ribose 1-diphosphate (R01073, EC 2.4.2.18). Catalysed by anthranilate phosphoribosyltransferase: CTHT_0034800.
(3) N-(5-Phospho-D-ribosyl)anthranilate <=> 1-(2-Carboxyphenylamino)-1-deoxy-D-ribulose 5-phosphate (R03509, EC 5.3.1.24). Catalysed by anthranilate synthase / indole-3-glycerol phosphate synthase / phosphoribosylanthranilate isomerase: CTHT_0070860.
(4) 1-(2-Carboxyphenylamino)-1-deoxy-D-ribulose 5-phosphate <=> Indoleglycerol phosphate. 1-(2-Carboxyphenylamino)-1-deoxy-D-ribulose 5-phosphate <=> Indoleglycerol phosphate + CO2 + H2O (R03508, EC 4.1.1.48). Catalysed by anthranilate synthase / indole-3-glycerol phosphate synthase / phosphoribosylanthranilate isomerase: CTHT_0070860.
(5) Indoleglycerol phosphate <=> L-Tryptophan. L-Serine + Indoleglycerol phosphate <=> L-Tryptophan + D-Glyceraldehyde 3-phosphate + H2O (R02722, EC 4.2.1.20). Catalysed by tryptophan synthase: CTHT_0000630.

## Reaction sequence 3
(1) Chorismate <=> Prephenate (R01715, EC 5.4.99.5). Catalysed by chorismate mutase: CTHT_0034520.
(2) Prephenate => Phenylpyruvate. Prephenate <=> Phenylpyruvate + H2O + CO2 (R01373, EC 4.2.1.51). Catalysed by prephenate dehydratase: CTHT_0023050.
(3) Phenylpyruvate <=> L-Phenylalanine. L-Phenylalanine + 2-Oxoglutarate <=> Phenylpyruvate + L-Glutamate (R00694, EC 2.6.1.1, 2.6.1.5, 2.6.1.57, 2.6.1.9). Catalysed by histidinol-phosphate aminotransferase: CTHT_0038560; aromatic amino acid aminotransferase I / 2-aminoadipate transaminase: CTHT_0057710; aspartate aminotransferase, cytoplasmic: CTHT_0031520; aspartate aminotransferase, mitochondrial: CTHT_0000600.

## Reaction sequence 4
(1) Chorismate <=> Prephenate. Reaction R01715 (CTHT_0034520), as in step 1 of reaction sequence 3.
(2) Prephenate <=> 3-(4-Hydroxyphenyl)pyruvate. Prephenate + NADP+ <=> 3-(4-Hydroxyphenyl)pyruvate + CO2 + NADPH + H+ (R01730, EC 1.3.1.13). Catalysed by prephenate dehydrogenase (NADP+): CTHT_0027030.
(3) 3-(4-Hydroxyphenyl)pyruvate <=> L-Tyrosine. L-Tyrosine + 2-Oxoglutarate <=> 3-(4-Hydroxyphenyl)pyruvate + L-Glutamate (R00734, EC 2.6.1.1, 2.6.1.5, 2.6.1.57, 2.6.1.9). Catalysed by histidinol-phosphate aminotransferase: CTHT_0038560; aromatic amino acid aminotransferase I / 2-aminoadipate transaminase: CTHT_0057710; aspartate aminotransferase, cytoplasmic: CTHT_0031520; aspartate aminotransferase, mitochondrial: CTHT_0000600.

## Further reactions
L-Arogenate => L-Phenylalanine. L-Arogenate <=> L-Phenylalanine + H2O + CO2 (R00691, EC 4.2.1.51). Catalysed by prephenate dehydratase: CTHT_0023050.
3-Dehydroshikimate => 3,4-Dihydroxybenzoate. 3-Dehydroshikimate <=> 3,4-Dihydroxybenzoate + H2O (R01627, EC 4.2.1.118). Catalysed by 3-dehydroshikimate dehydratase: CTHT_0047980.
Quinate <=> 3-Dehydroquinate. Quinate + NAD+ <=> 3-Dehydroquinate + NADH + H+ (R01872, EC 1.1.1.24). Catalysed by quinate dehydrogenase: CTHT_0047970.

## Compounds on the reference map, across all species
Phosphoenolpyruvate; L-Tryptophan; L-Phenylalanine; L-Tyrosine; Anthranilate; 5-Phospho-alpha-D-ribose 1-diphosphate; Phenylpyruvate; 3,4-Dihydroxybenzoate; Chorismate; Prephenate; D-Erythrose 4-phosphate; Quinate; D-Fructose 1,6-bisphosphate; L-Aspartate 4-semialdehyde; Indole; Shikimate; 3-Hydroxybenzoate; L-Arogenate; 3-Dehydroquinate; D-Fructose 1-phosphate; 3-(4-Hydroxyphenyl)pyruvate; 5-O-(1-Carboxyvinyl)-3-phosphoshikimate; 1-(2-Carboxyphenylamino)-1-deoxy-D-ribulose 5-phosphate; 3-Dehydroshikimate; Shikimate 3-phosphate; Indoleglycerol phosphate; N-(5-Phospho-D-ribosyl)anthranilate; 2-Dehydro-3-deoxy-D-arabino-heptonate 7-phosphate; 6-Deoxy-5-ketofructose 1-phosphate; 2-Amino-3,7-dideoxy-D-threo-hept-6-ulosonic acid; L-Homophenylalanine; 2-Oxo-4-phenylbutyric acid; 2-Benzylmalic acid; 3-Benzylmalic acid; (4R,5R)-4,5-Dihydroxycyclohexa-1(6),2-diene-1-carboxylate

Name of this pathway: Phenylalanine, tyrosine and tryptophan biosynthesis - Thermochaetoides thermophila
KEGG pathway cthr00400
Class: Metabolism > Amino acid metabolism

## Modules complete in this genome
Shikimate pathway, phosphoenolpyruvate + erythrose-4P => chorismate (M00022)
Tryptophan biosynthesis, chorismate => tryptophan (M00023)
Phenylalanine biosynthesis, chorismate => phenylpyruvate => phenylalanine (M00024)
Tyrosine biosynthesis, chorismate => HPP => tyrosine (M00025)

## Related pathways
Glycolysis / Gluconeogenesis; Pentose phosphate pathway; Ubiquinone and other terpenoid-quinone biosynthesis; Tyrosine metabolism; Phenylalanine metabolism; Tryptophan metabolism; Folate biosynthesis
